Organism: Pseudomonas indica. Proteins placed by automatic annotation (unreviewed entries).

Sub-pathway: dTMP from thymine
Step 1 of 2: thymidine phosphorylase (EC 2.4.2.4); pyrimidine-nucleoside phosphorylase (EC 2.4.2.2). Genes: deoA (SAMN05216186_10919, A0A1G9DL27)
  thymidine + phosphate = 2-deoxy-alpha-D-ribose 1-phosphate + thymine [RHEA:16037]

Pathway: dTMP biosynthesis via salvage pathway (pyrimidine metabolism) in Pseudomonas indica.
